Pathway: Tryptophan metabolism - Cytobacillus firmus
KEGG pathway cfir00380
Organism: Cytobacillus firmus (Prokaryotes > Bacteria > Bacilli > Cytobacillus)
Derived from the reference map by orthology, which does not show that the pathway is active here.
Class: Metabolism > Amino acid metabolism

[Reactions]
  L-Tryptophan => L-Formylkynurenine. L-Tryptophan + Oxygen <=> L-Formylkynurenine (R00678, EC 1.13.11.11). Catalysed by tryptophan 2,3-dioxygenase: kynA (NAF01_04280).
  L-Formylkynurenine => L-Kynurenine. L-Formylkynurenine + H2O <=> Formate + L-Kynurenine (R01959, EC 3.5.1.9). Catalysed by arylformamidase: kynB (NAF01_04275).
  3-Hydroxy-L-kynurenine => 3-Hydroxyanthranilate. 3-Hydroxy-L-kynurenine + H2O <=> 3-Hydroxyanthranilate + L-Alanine (R02668, EC 3.7.1.3). Catalysed by kynureninase: kynU (NAF01_04270).
  3-Hydroxyanthranilate => Cinnavalininate. 2 3-Hydroxyanthranilate + 4 Oxygen <=> Cinnavalininate + 2 Superoxide + 2 Hydrogen peroxide + 2 H+ (R02670, EC 1.11.1.6). Catalysed by catalase: NAF01_04640, NAF01_10165, katA (NAF01_10870).
  Indole-3-acetaldehyde => Indole-3-acetate. Indole-3-acetaldehyde + NAD+ + H2O <=> Indole-3-acetate + NADH + H+ (R02678, EC 1.2.1.3). Catalysed by aldehyde dehydrogenase (NAD+): NAF01_11550, NAF01_12425, NAF01_21970.
  L-Tryptophan => Indolepyruvate. L-Tryptophan + H2O + Oxygen <=> Indolepyruvate + Ammonia + Hydrogen peroxide (R00677, EC 1.4.3.2). Catalysed by L-amino-acid oxidase: NAF01_15125.
  (Indol-3-yl)acetamide => Indole-3-acetate. (Indol-3-yl)acetamide + H2O <=> Indole-3-acetate + Ammonia (R03096, EC 3.5.1.4). Catalysed by amidase: NAF01_04885, NAF01_13705.
  L-Formylkynurenine => Formylanthranilate. L-Formylkynurenine + H2O <=> Formylanthranilate + L-Alanine (R03936, EC 3.7.1.3). Catalysed by kynureninase: kynU.
  Formylanthranilate => Anthranilate. Formylanthranilate + H2O <=> Formate + Anthranilate (R00988, EC 3.5.1.9). Catalysed by arylformamidase: kynB.
  L-Kynurenine => Anthranilate. L-Kynurenine + H2O <=> Anthranilate + L-Alanine (R00987, EC 3.7.1.3). Catalysed by kynureninase: kynU.
  3-Hydroxykynurenamine => 4,8-Dihydroxyquinoline. 3-Hydroxykynurenamine + Oxygen <=> 4,8-Dihydroxyquinoline + Ammonia + Hydrogen peroxide (R04907, EC 1.4.3.4). Catalysed by monoamine oxidase: NAF01_15125.
  2-Oxoadipate => Glutaryl-CoA. 2-Oxoadipate + CoA + NAD+ <=> Glutaryl-CoA + CO2 + NADH + H+ (R01933, EC 1.2.1.-). Catalysed by dihydrolipoyl dehydrogenase: lpdA (NAF01_08320), lpdA (NAF01_10830), lpdA (NAF01_18200), lpdA (NAF01_23180); 2-oxoglutarate dehydrogenase E2 component (dihydrolipoamide succinyltransferase): odhB (NAF01_11735).
  Crotonoyl-CoA => (S)-3-Hydroxybutanoyl-CoA. (S)-3-Hydroxybutanoyl-CoA <=> Crotonoyl-CoA + H2O (R03026, EC 4.2.1.17). Catalysed by enoyl-CoA hydratase: NAF01_10745.
  Acetoacetyl-CoA => Acetyl-CoA. 2 Acetyl-CoA <=> CoA + Acetoacetyl-CoA (R00238, EC 2.3.1.9). Catalysed by acetyl-CoA C-acetyltransferase: NAF01_06870, NAF01_13240, NAF01_23080, NAF01_24030, NAF01_18015.
  5-Hydroxy-N-formylkynurenine => 5-Hydroxykynurenine. 5-Hydroxy-N-formylkynurenine + H2O <=> 5-Hydroxykynurenine + Formate (R04911, EC 3.5.1.9). Catalysed by arylformamidase: kynB.
  5-Hydroxykynurenamine => 4,6-Dihydroxyquinoline. 5-Hydroxykynurenamine + H2O + Oxygen <=> 4,6-Dihydroxyquinoline + Ammonia + Hydrogen peroxide + H2O (R04908, EC 1.4.3.4). Catalysed by monoamine oxidase: NAF01_15125.
  Serotonin => 5-Hydroxyindoleacetaldehyde. Serotonin + H2O + Oxygen <=> 5-Hydroxyindoleacetaldehyde + Ammonia + Hydrogen peroxide (R02908, EC 1.4.3.4). Catalysed by monoamine oxidase: NAF01_15125.
  5-Hydroxyindoleacetaldehyde => 5-Hydroxyindoleacetate. 5-Hydroxyindoleacetaldehyde + NAD+ + H2O <=> 5-Hydroxyindoleacetate + H+ + NADH (R04903, EC 1.2.1.3). Catalysed by aldehyde dehydrogenase (NAD+): NAF01_11550, NAF01_12425, NAF01_21970.
  Tryptamine => Indole-3-acetaldehyde. Tryptamine + H2O + Oxygen <=> Indole-3-acetaldehyde + Ammonia + Hydrogen peroxide (R02173, EC 1.4.3.4). Catalysed by monoamine oxidase: NAF01_15125.

[Compounds on the reference map, across all species]
Acetyl-CoA; L-Tryptophan; Anthranilate; 2-Oxoadipate; L-Kynurenine; Indolepyruvate; Acetoacetyl-CoA; Tryptamine; Indole; Glutaryl-CoA; 3-Hydroxyanthranilate; Indole-3-acetaldehyde; 5-Hydroxy-L-tryptophan; Serotonin; Crotonoyl-CoA; Indole-3-acetate; Indole-3-ethanol; N-Acetylserotonin; 7,8-Dihydroxykynurenate; (S)-3-Hydroxybutanoyl-CoA; 7,8-Dihydro-7,8-dihydroxykynurenate; 4-(2-Aminophenyl)-2,4-dioxobutanoate; Melatonin; 4-Hydroxy-2-quinolinecarboxylic acid; 2-Aminophenol; 2-Aminophenoxazin-3-one; N-Acetylisatin; 2-Aminomuconate; N-Acetylindoxyl; Xanthurenic acid; (Indol-3-yl)acetamide; L-Formylkynurenine; 2,3-Dihydroxyindole; Indole-3-acetaldehyde oxime; 3-Indoleacetonitrile; 3-Hydroxy-L-kynurenine; (Indol-3-yl)glycolaldehyde; gamma-Oxalocrotonate; 2-Formylaminobenzaldehyde; Quinolinate; 2-Aminomuconate semialdehyde; 2-Amino-3-carboxymuconate semialdehyde; 5-Hydroxyindoleacetaldehyde; 5-Hydroxyindoleacetate; 3-Hydroxykynurenamine; 4,8-Dihydroxyquinoline; 5-Hydroxykynurenamine; 4,6-Dihydroxyquinoline; Cinnavalininate; 5-(3'-Carboxy-3'-oxopropenyl)-4,6-dihydroxypicolinate; Formyl-N-acetyl-5-methoxykynurenamine; 6-Hydroxymelatonin; 3-Methylindolepyruvate; 4-(2-Amino-3-hydroxyphenyl)-2,4-dioxobutanoate; 5-Hydroxyindolepyruvate; Formyl-5-hydroxykynurenamine; 5-Hydroxy-N-formylkynurenine; 5-Hydroxykynurenine; 4-(2-Amino-5-hydroxyphenyl)-2,4-dioxobutanoate; Formylanthranilate; 5-(2'-Formylethyl)-4,6-dihydroxypicolinate; 5-(2'-Carboxyethyl)-4,6-dihydroxypicolinate; 5-(3'-Carboxy-3'-oxopropyl)-4,6-dihydroxypicolinate; Indoxyl; 5-Methoxytryptamine; 5-Methoxyindoleacetate; 6-Hydroxykynurenate; 8-Methoxykynurenate; 3-Methoxyanthranilate; 5-Hydroxyindoleacetylglycine; 3-Methyldioxyindole; 2-Formaminobenzoylacetate; Glucobrassicin; N-Methylserotonin; N-Methyltryptamine; Skatole; Picolinic acid; Indolylmethylthiohydroximate; Indolylmethyl-desulfoglucosinolate; S-(Indolylmethylthiohydroximoyl)-L-cysteine; N-Hydroxyl-tryptamine; (R)-(Indol-3-yl)lactate; 2-Oxoindole-3-acetate

[Related pathways]
  Glycolysis / Gluconeogenesis; Benzoate degradation; Phenylalanine, tyrosine and tryptophan biosynthesis; Aminobenzoate degradation; Nicotinate and nicotinamide metabolism
